# RNA processing > messenger ribonucleoparticle (mRNP) export

Organism: Secale cereale
Source: MapMan bin assignment (PLAZA 5.0)

RNA processing > messenger ribonucleoparticle (mRNP) export > TREX/THO mRNP trafficking complex (26):
- GWHGASIY001518
- GWHGASIY008123
- GWHGASIY011830
- GWHGASIY011831
- GWHGASIY011849
- GWHGASIY013843
- GWHGASIY014431
- GWHGASIY014974
- GWHGASIY017229
- GWHGASIY017460
- GWHGASIY019494
- GWHGASIY020682
- GWHGASIY024020
- GWHGASIY025615
- GWHGASIY025805
- GWHGASIY025963
- GWHGASIY027059
- GWHGASIY030773
- GWHGASIY032347
- GWHGASIY032593
- GWHGASIY032597
- GWHGASIY033491
- GWHGASIY035030
- GWHGASIY038578
- GWHGASIY038635
- GWHGASIY043778

RNA processing > messenger ribonucleoparticle (mRNP) export > TREX-2 mRNP trafficking complex (13):
GWHGASIY003765 GWHGASIY004165 GWHGASIY006996 GWHGASIY007314 GWHGASIY016557 GWHGASIY019738 GWHGASIY026064 GWHGASIY034667 GWHGASIY035702 GWHGASIY035715 GWHGASIY035718 GWHGASIY042561 GWHGASIY043890

RNA processing > messenger ribonucleoparticle (mRNP) export > mRNP remodeling (8):
GWHGASIY038620, GWHGASIY006423, GWHGASIY000528, GWHGASIY036969, GWHGASIY036976, GWHGASIY032035, GWHGASIY037863, GWHGASIY006421

Identifier: 16.10
Parent bin: RNA processing
Child terms with annotated genes: RNA processing > messenger ribonucleoparticle (mRNP) export > TREX/THO mRNP trafficking complex (26); RNA processing > messenger ribonucleoparticle (mRNP) export > TREX-2 mRNP trafficking complex (13); RNA processing > messenger ribonucleoparticle (mRNP) export > mRNP remodeling (8)
